Organism: Volvox carteri
Source: VcarteriCyc enzyme list, placed on PMN pathways by enzyme name (computationally predicted pathway/genome database)

Reaction steps:
1. 5-phospho-α-D-ribose 1-diphosphate + L-glutamine + H2O => 5-phospho-β-D-ribosylamine + diphosphate + L-glutamate (EC 2.4.2.14)
   enzyme: amidophosphoribosyltransferase, encoded by Vocar.0008s0415
2. 5-phospho-β-D-ribosylamine + ATP + glycine => H+ + ADP + phosphate + N1-(5-phospho-β-D-ribosyl)glycinamide (EC 6.3.4.13)
   no enzyme is linked to this step in the database
3. an N10-formyltetrahydrofolate + N1-(5-phospho-β-D-ribosyl)glycinamide => a tetrahydrofolate + N2-formyl-N1-(5-phospho-β-D-ribosyl)glycinamide + H+ (EC 2.1.2.2)
   enzyme: phosphoribosylglycinamide formyltransferase, encoded by Vocar.0007s0243
4. ATP + N2-formyl-N1-(5-phospho-β-D-ribosyl)glycinamide + L-glutamine + H2O => H+ + L-glutamate + ADP + phosphate + 2-(formamido)-N1-(5-phospho-β-D-ribosyl)acetamidine (EC 6.3.5.3)
   enzyme: phosphoribosylformylglycinamide synthetase, encoded by Vocar.0020s0045
5. ATP + 2-(formamido)-N1-(5-phospho-β-D-ribosyl)acetamidine => H+ + ADP + phosphate + 5-amino-1-(5-phospho-β-D-ribosyl)imidazole (EC 6.3.3.1)
   enzyme: phosphoribosylformylglycinamide cyclo-ligase, encoded by Vocar.0003s0065

Genes (4): Vocar.0008s0415, Vocar.0007s0243, Vocar.0020s0045, Vocar.0003s0065

This is the pathway 5-aminoimidazole ribonucleotide biosynthesis I

Identifier: PWY-6121
Pathway class: 5-Aminoimidazole Ribonucleotide Biosynthesis
Part of: superpathway of purine nucleotides de novo biosynthesis I
Linked pathways: glycine -> glycine biosynthesis I; 5-amino-1-(5-phospho-β-D-ribosyl)imidazole -> inosine-5'-phosphate biosynthesis I
Evidence in the reference record: experimental

Summary (from the reference record of this pathway):
5-amino-1-(5-phospho-β-D-ribosyl)imidazole (AIR) is a key intermediate in the biosynthesis of purine nocleotides and thiamine. It is synthesized from 5-phospho-α-D-ribose 1-diphosphate (PRPP) in 5 steps, catalyzed by the enzymes amidophosphoribosyl transferase, phosphoribosylamine-glycine ligase, phosphoribosylglycinamide formyltransferase, phosphoribosylformylglycinamide synthetase and phosphoribosylformylglycinamide cyclo-ligase. The pathway is highly conserved among organisms, but its regulation and the organization of the genes encoding the enzymes vary. Regulation of the pathway has been well studied in microbes such as Escherichia coli, Bacillus subtilis and Saccharomyces cerevisiae, but little is known about its regulation in higher eukaryotes [PMID 8938402]. Some organisms, such as the mycoplasmas, do not biosynthesize purine and pyrimidine bases de novo and must rely on salvage pathways [PMID 11737647].
